Glutathione metabolism in uncultured Gardnerella sp.
Subsystem of 293424.21 (emmamglass/bacterialvaginosis_interactions), a genome-scale metabolic model of uncultured Gardnerella sp.. It holds 4 reactions and 5 genes.
The model file names no subsystems; reactions are grouped by the subsystem or pathway that their identifiers have in BiGG, VMH, KEGG or MetaCyc, so a group may be only a fragment of its pathway.
Gene identifiers with a prefix, such as lrr:N134_07815, appear to be sequence matches in KEGG and can belong to other species.

reaction | equation | compartment | EC | gene rule | PMID
rxn32133_c: Glutathione Reductase (Nadph) | Oxidized glutathione + NADPH + H+ <=> NADP + 2 GSH | cytosol | 1.6.4.2, 1.8.1.7 | lrr:N134_07815 | -
rxn31689_c: Cytosol Aminopeptidase | R-S-Cysteinylglycine + H2O <=> R-S-Alanine + Glycine | cytosol | 3.4.11.1, 3.4.11.2, 3.4.11.23 | lor:AYI71_04870 or lre:Lreu_1291 | -
rxn32991_c: L-cysteinylglycine dipeptidase | Cys-Gly + H2O <=> Glycine + L-Cysteine | cytosol | 3.4.11.1, 3.4.11.2, 3.4.11.23 | lor:AYI71_04870 or lre:Lreu_1291 | -
rxn27893_c: Gamma-Glutamylcysteine Synthetase | L-Cysteine + ATP + L-Glutamate => gamma-Glutamylcysteine + ADP + Phosphate + H+ | cytosol | 6.3.2.2 | lrr:N134_00350 or lru:HMPREF0538_20406 | -